Methylglyoxal degradation in Flavisphingopyxis soli

Class: Secondary metabolite metabolism. Proteins placed by automatic annotation (unreviewed entries).

Sub-pathway: (R)-lactate from methylglyoxal
Step 2 of 2: hydroxyacylglutathione hydrolase (EC 3.1.2.6). Genes: gloB (FSZ31_02285, A0A5C6UUP3)
  an S-(2-hydroxyacyl)glutathione + H2O = a 2-hydroxy carboxylate + glutathione + H(+) [RHEA:21864]
